A KEGG organism pathway
Organism: Scomber scombrus (Atlantic mackerel) (Eukaryotes > Animals > Fishes > other Teleostei)
Derived from the reference map by orthology, which does not show that the pathway is active here.

[Reaction sequence 1]
(1) Choline => Choline phosphate. ATP + Choline <=> ADP + Choline phosphate (R01021, EC 2.7.1.32). Catalysed by choline/ethanolamine kinase: chka (133981382), chkb (133982090).
(2) Choline phosphate => CDP-choline. CTP + Choline phosphate <=> Diphosphate + CDP-choline (R01890, EC 2.7.7.15). Catalysed by choline-phosphate cytidylyltransferase: pcyt1aa (133991010), pcyt1bb (133994561), pcyt1ba (134002004).
(3) CDP-choline => Phosphatidylcholine. CDP-choline + 1,2-Diacyl-sn-glycerol <=> CMP + Phosphatidylcholine (R01321, EC 2.7.8.2). Catalysed by diacylglycerol cholinephosphotransferase: chpt1 (134004433); choline/ethanolamine phosphotransferase: cept1b (133977668).

[Reaction sequence 2]
(1) Phosphatidylethanolamine => Phosphatidyl-N-methylethanolamine. S-Adenosyl-L-methionine + Phosphatidylethanolamine <=> S-Adenosyl-L-homocysteine + Phosphatidyl-N-methylethanolamine (R02056, EC 2.1.1.17). Catalysed by phosphatidylethanolamine/phosphatidyl-N-methylethanolamine N-methyltransferase: pemt (134003549).
(2) Phosphatidyl-N-methylethanolamine => Phosphatidyl-N-dimethylethanolamine. S-Adenosyl-L-methionine + Phosphatidyl-N-methylethanolamine <=> S-Adenosyl-L-homocysteine + Phosphatidyl-N-dimethylethanolamine (R03424, EC 2.1.1.71). Catalysed by phosphatidylethanolamine/phosphatidyl-N-methylethanolamine N-methyltransferase: pemt.
(3) Phosphatidyl-N-dimethylethanolamine => Phosphatidylcholine. S-Adenosyl-L-methionine + Phosphatidyl-N-dimethylethanolamine <=> S-Adenosyl-L-homocysteine + Phosphatidylcholine (R01320, EC 2.1.1.71). Catalysed by phosphatidylethanolamine/phosphatidyl-N-methylethanolamine N-methyltransferase: pemt.

[Reaction sequence 3]
(1) Ethanolamine => Ethanolamine phosphate. ATP + Ethanolamine <=> ADP + Ethanolamine phosphate (R01468, EC 2.7.1.82). Catalysed by ethanolamine kinase: etnk2 (133977649), zgc:113516 (133982576), etnk1 (134004762); choline/ethanolamine kinase: chka, chkb.
(2) Ethanolamine phosphate => CDP-ethanolamine. CTP + Ethanolamine phosphate <=> Diphosphate + CDP-ethanolamine (R02038, EC 2.7.7.14). Catalysed by ethanolamine-phosphate cytidylyltransferase: pcyt2 (133987675), 133999768.
(3) CDP-ethanolamine => Phosphatidylethanolamine. CDP-ethanolamine + 1,2-Diacyl-sn-glycerol <=> CMP + Phosphatidylethanolamine (R02057, EC 2.7.8.1). Catalysed by ethanolaminephosphotransferase: selenoi (133997882); choline/ethanolamine phosphotransferase: cept1b.

[Reaction sequence 4 (genes listed for only part of it)]
(1) Phosphatidate => CDP-diacylglycerol. CTP + Phosphatidate <=> Diphosphate + CDP-diacylglycerol (R01799, EC 2.7.7.41). Catalysed by phosphatidate cytidylyltransferase: cds1 (133978537), cds2 (133979240).
(2) CDP-diacylglycerol => Phosphatidylserine. Reaction R01800. No gene is listed for this step.
(3) Phosphatidylserine => Phosphatidylethanolamine. Phosphatidylserine <=> Phosphatidylethanolamine + CO2 (R02055, EC 4.1.1.65). Catalysed by phosphatidylserine decarboxylase: pisd (133995060).

[Further reactions]
Choline => Acetylcholine. Acetyl-CoA + Choline <=> CoA + Acetylcholine (R01023, EC 2.3.1.6). Catalysed by choline O-acetyltransferase: chata (133992310), 134003580.
Acetylcholine => Choline. Acetylcholine + H2O <=> Choline + Acetate (R01026, EC 3.1.1.7). Catalysed by acetylcholinesterase: 134004177, ache (134005426).
Choline phosphate => Choline. Choline phosphate + H2O <=> Choline + Orthophosphate (R06871, EC 3.1.3.75). Catalysed by phosphoethanolamine/phosphocholine phosphatase: phospho1 (134000308), 134003771.
Phosphatidylcholine => Phosphatidate. Phosphatidylcholine + H2O <=> Phosphatidate + Choline (R01310, EC 3.1.4.4). Catalysed by phospholipase D1/2: pld2 (133994155), pld1a (134000632), pld1b (134002023); phospholipase D3/4: pld3 (133980577), pld7 (133985642), 134000896.
Phosphatidate => 1,2-Diacyl-sn-glycerol. Phosphatidate + H2O <=> 1,2-Diacyl-sn-glycerol + Orthophosphate (R02239, EC 3.1.3.4). Catalysed by phospholipid phosphatase: 133979587, plpp3 (133984672), plpp2b (133984803), 133990968, 133994095, plpp1a (133994989), ppap2d (134000287), 134001129; phosphatidate phosphatase LPIN: lpin1a (133982275), lpin2 (133990185), 133997663, 134002467, 134003389; diacylglycerol diphosphate phosphatase / phosphatidate phosphatase: plpp5 (133979741), plpp4 (133992011).
1,2-Diacyl-sn-glycerol => Phosphatidate. ATP + 1,2-Diacyl-sn-glycerol <=> ADP + Phosphatidate (R02240, EC 2.7.1.107). Catalysed by diacylglycerol kinase (ATP): 133976396, dgkab (133977306), 133979967, dgkzb (133981609), dgkb (133983191), 133986369, dgkaa (133988323), dgkh (133992705), dgkg (133992722), dgke (133998496), dgki (134004212), si:dkey-172j4.3 (134005914).
Phosphatidylcholine => 1-Acyl-sn-glycero-3-phosphocholine. Phosphatidylcholine + H2O <=> 1-Acyl-sn-glycero-3-phosphocholine + Fatty acid (R01315, EC 3.1.1.4). Catalysed by secretory phospholipase A2: pla2g1b (133978504), 133991188, pla2g12b (133991720), pla2g12a (133992682), 133994938, pla2g3 (133995190), 133995485, pla2g10 (134000168); phospholipase B1, membrane-associated: 133997378, 134001190; cytosolic phospholipase A2: pla2g4ab (133985050), 133999783, 134000062; calcium-independent phospholipase A2: pla2g6 (133996324); HRAS-like suppressor 3: plaat1l (133976318), 133985421, 133985422, 133985423, 133985986, 133986233, 133986378, 134000907.
1-Acyl-sn-glycero-3-phosphocholine => Phosphatidylcholine. Acyl-CoA + 1-Acyl-sn-glycero-3-phosphocholine <=> CoA + Phosphatidylcholine (R01318, EC 2.3.1.23). Catalysed by lysophosphatidylcholine acyltransferase / lyso-PAF acetyltransferase: lpcat2 (133981542), 133983545, lpcat1 (133996568); lysophospholipid acyltransferase: lpcat4 (134005890); lysophospholipid acyltransferase 5: lpcat3 (133982938).
Phosphatidylcholine => 2-Acyl-sn-glycero-3-phosphocholine. Phosphatidylcholine + H2O <=> 2-Acyl-sn-glycero-3-phosphocholine + Fatty acid (R01316, EC 3.1.1.32). Catalysed by HRAS-like suppressor 3: plaat1l, 133985421, 133985422, 133985423, 133985986, 133986233, 133986378, 134000907.
Phosphatidylcholine => 1-Acyl-sn-glycero-3-phosphocholine. Phosphatidylcholine + Sterol <=> 1-Acyl-sn-glycero-3-phosphocholine + Steryl ester (R02114, EC 2.3.1.43). Catalysed by lecithin-cholesterol acyltransferase: lcat (133982574).
1-Acyl-sn-glycero-3-phosphocholine => sn-Glycero-3-phosphocholine. 1-Acyl-sn-glycero-3-phosphocholine + H2O <=> sn-Glycero-3-phosphocholine + Fatty acid (R02746, EC 3.1.1.5). Catalysed by lysophospholipase I: lypla1 (134002203); lysophospholipase III: pla2g15 (133982575); phospholipase B1, membrane-associated: 133997378, 134001190; lysophospholipid hydrolase: pnpla7b (133978803), pnpla6 (133988299), pnpla7a (133995175).
sn-Glycero-3-phosphocholine => sn-Glycerol 3-phosphate + Choline. sn-Glycero-3-phosphocholine + H2O <=> Choline + sn-Glycerol 3-phosphate (R01030, EC 3.1.4.2). Catalysed by glycerophosphocholine phosphodiesterase GPCPD1: gpcpd1 (133997213); glycerophosphocholine phosphodiesterase: gdpd5b (133980758).
sn-Glycerol 3-phosphate <=> Glycerone phosphate. sn-Glycerol 3-phosphate + NAD+ <=> Glycerone phosphate + NADH + H+ (R00842, EC 1.1.1.8). Catalysed by glycerol-3-phosphate dehydrogenase (NAD+): 133976274, 133977339, 133987139.
Glycerone phosphate => Acylglycerone phosphate. Acyl-CoA + Glycerone phosphate <=> CoA + Acylglycerone phosphate (R01013, EC 2.3.1.42). Catalysed by glyceronephosphate O-acyltransferase: gnpat (133997443), gnpat2 (133997592).
1-Acyl-sn-glycerol 3-phosphate => Phosphatidate. Phosphatidate + CoA <=> 1-Acyl-sn-glycerol 3-phosphate + Acyl-CoA (R02241, EC 2.3.1.51). Catalysed by lysophosphatidate acyltransferase: agpat2 (133994895); lysocardiolipin and lysophospholipid acyltransferase: lclat1 (134000986); lysophospholipid acyltransferase 1/2: mboat1 (133983573), mboat2b (133997246), mboat2a (134000610); lysophosphatidic acid acyltransferase / lysophosphatidylinositol acyltransferase: agpat4 (133992021), agpat3 (133992572); lysophosphatidiate acyltransferase: agpat5 (133991446).
sn-Glycerol 3-phosphate <=> Glycerone phosphate. sn-Glycerol 3-phosphate + FAD <=> Glycerone phosphate + FADH2 (R00848, EC 1.1.5.3). Catalysed by glycerol-3-phosphate dehydrogenase: gpd2 (133976368).
sn-Glycerol 3-phosphate => 1-Acyl-sn-glycerol 3-phosphate. sn-Glycerol 3-phosphate + Acyl-CoA <=> 1-Acyl-sn-glycerol 3-phosphate + CoA (R00851, EC 2.3.1.15). Catalysed by glycerol-3-phosphate O-acyltransferase 1/2: gpat2 (133979369), gpam (134003355); glycerol-3-phosphate O-acyltransferase 3/4: agpat9l (133979113), 133979237, gpat3 (133995054), gpat4 (133995691).
CDP-glycerol => sn-Glycerol 3-phosphate. CDP-glycerol + H2O <=> CMP + sn-Glycerol 3-phosphate (R00855, EC 3.6.1.16). Catalysed by manganese-dependent ADP-ribose/CDP-alcohol diphosphatase: adprm (134003353).
Phosphatidylcholine => Phosphatidylserine. Phosphatidylcholine + L-Serine <=> Phosphatidylserine + Choline (R07377). Catalysed by phosphatidylserine synthase 1: ptdss1a (133983495), ptdss1b (133997010).
Phosphatidylserine => 2-Acyl-sn-glycero-3-phosphoserine. Phosphatidylserine + H2O <=> 2-Acyl-sn-glycero-3-phosphoserine + Fatty acid (R04034, EC 3.1.1.111, 3.1.1.32). Catalysed by phosphatidylserine sn-1 acylhydrolase: pla1a (133992592); HRAS-like suppressor 3: plaat1l, 133985421, 133985422, 133985423, 133985986, 133986233, 133986378, 134000907.
2-Acyl-sn-glycero-3-phosphocholine => sn-Glycero-3-phosphocholine. 2-Acyl-sn-glycero-3-phosphocholine + H2O <=> sn-Glycero-3-phosphocholine + Fatty acid (R02747, EC 3.1.1.5). Catalysed by lysophospholipase II: lypla2 (133996429); phospholipase B1, membrane-associated: 133997378, 134001190; lysophospholipid hydrolase: pnpla7b, pnpla6, pnpla7a.
Phosphatidylethanolamine => Phosphatidate. Phosphatidylethanolamine + H2O <=> Ethanolamine + Phosphatidate (R02051, EC 3.1.4.4). Catalysed by phospholipase D1/2: pld2, pld1a, pld1b; phospholipase D3/4: pld3, pld7, 134000896.
Phosphatidylethanolamine => Ethanolamine phosphate + 1,2-Diacyl-sn-glycerol. Phosphatidylethanolamine + H2O <=> 1,2-Diacyl-sn-glycerol + Ethanolamine phosphate (R02052, EC 3.1.4.62). Catalysed by sphingomyelin synthase / ceramide phosphoethanolamine synthase / phosphatidylethanolamine phospholipase C: sgms2a (133986244), 133991944, sgms2b (134006124); ceramide phosphoethanolamine synthase / phosphatidylethanolamine phospholipase C: 133992235, 134003531.
Ethanolamine phosphate => Acetaldehyde. Ethanolamine phosphate + H2O <=> Acetaldehyde + Ammonia + Orthophosphate (R00748, EC 4.2.3.2). Catalysed by ethanolamine-phosphate phospho-lyase: etnppl (134005449).
Ethanolamine phosphate => N-Methylethanolamine phosphate. S-Adenosyl-L-methionine + Ethanolamine phosphate <=> S-Adenosyl-L-homocysteine + N-Methylethanolamine phosphate (R02037, EC 2.1.1.103). Catalysed by phosphoethanolamine N-methyltransferase: pmt (133985415).
N-Methylethanolamine phosphate => Phosphodimethylethanolamine. S-Adenosyl-L-methionine + N-Methylethanolamine phosphate <=> S-Adenosyl-L-homocysteine + Phosphodimethylethanolamine (R06868, EC 2.1.1.103). Catalysed by phosphoethanolamine N-methyltransferase: pmt.
Phosphodimethylethanolamine => Choline phosphate. S-Adenosyl-L-methionine + Phosphodimethylethanolamine <=> S-Adenosyl-L-homocysteine + Choline phosphate (R06869, EC 2.1.1.103). Catalysed by phosphoethanolamine N-methyltransferase: pmt.
Ethanolamine phosphate => Ethanolamine. Ethanolamine phosphate + H2O <=> Ethanolamine + Orthophosphate (R06870, EC 3.1.3.75). Catalysed by phosphoethanolamine/phosphocholine phosphatase: phospho1, 134003771.
Phosphatidylethanolamine => 1-Acyl-sn-glycero-3-phosphoethanolamine. Phosphatidylethanolamine + H2O <=> 1-Acyl-sn-glycero-3-phosphoethanolamine + Fatty acid (R02053, EC 3.1.1.4). Catalysed by secretory phospholipase A2: pla2g1b, 133991188, pla2g12b, pla2g12a, 133994938, pla2g3, 133995485, pla2g10; phospholipase B1, membrane-associated: 133997378, 134001190; cytosolic phospholipase A2: pla2g4ab, 133999783, 134000062; calcium-independent phospholipase A2: pla2g6; HRAS-like suppressor 3: plaat1l, 133985421, 133985422, 133985423, 133985986, 133986233, 133986378, 134000907.
1-Acyl-sn-glycero-3-phosphoethanolamine => sn-Glycero-3-phosphoethanolamine. 1-Acyl-sn-glycero-3-phosphoethanolamine + H2O <=> Fatty acid + sn-Glycero-3-phosphoethanolamine (R03416, EC 3.1.1.5). Catalysed by lysophospholipase I: lypla1; phospholipase B1, membrane-associated: 133997378, 134001190; lysophospholipid hydrolase: pnpla7b, pnpla6, pnpla7a.
sn-Glycero-3-phosphoethanolamine => Ethanolamine + sn-Glycerol 3-phosphate. sn-Glycero-3-phosphoethanolamine + H2O <=> Ethanolamine + sn-Glycerol 3-phosphate (R01470, EC 3.1.4.2). Catalysed by glycerophosphocholine phosphodiesterase GPCPD1: gpcpd1; glycerophosphocholine phosphodiesterase: gdpd5b.
1-Acyl-sn-glycero-3-phosphoethanolamine => Phosphatidylethanolamine. Phosphatidylethanolamine + CoA <=> 1-Acyl-sn-glycero-3-phosphoethanolamine + Acyl-CoA (R04480, EC 2.3.1.23). Catalysed by lysophospholipid acyltransferase: lpcat4; lysophospholipid acyltransferase 5: lpcat3; lysophospholipid acyltransferase 1/2: mboat1, mboat2b, mboat2a.
Phosphatidylethanolamine => 2-Acyl-sn-glycero-3-phosphoethanolamine. Phosphatidylethanolamine + H2O <=> 2-Acyl-sn-glycero-3-phosphoethanolamine + Fatty acid (R02054, EC 3.1.1.32). Catalysed by HRAS-like suppressor 3: plaat1l, 133985421, 133985422, 133985423, 133985986, 133986233, 133986378, 134000907.
2-Acyl-sn-glycero-3-phosphoethanolamine => sn-Glycero-3-phosphoethanolamine. 2-Acyl-sn-glycero-3-phosphoethanolamine + H2O <=> Fatty acid + sn-Glycero-3-phosphoethanolamine (R03417, EC 3.1.1.5). Catalysed by lysophospholipase II: lypla2; phospholipase B1, membrane-associated: 133997378, 134001190; lysophospholipid hydrolase: pnpla7b, pnpla6, pnpla7a.
Phosphatidylethanolamine => Phosphatidylserine. Phosphatidylethanolamine + L-Serine <=> Phosphatidylserine + Ethanolamine (R07376, EC 2.7.8.29). Catalysed by phosphatidylserine synthase 2: ptdss2 (133982074).
CDP-diacylglycerol => Phosphatidylglycerophosphate. CDP-diacylglycerol + sn-Glycerol 3-phosphate <=> CMP + Phosphatidylglycerophosphate (R01801, EC 2.7.8.5). Catalysed by CDP-diacylglycerol---glycerol-3-phosphate 3-phosphatidyltransferase: 134003305.
CDP-diacylglycerol + Phosphatidylglycerol => Cardiolipin. Phosphatidylglycerol + CDP-diacylglycerol <=> Cardiolipin + CMP (R02030, EC 2.7.8.41). Catalysed by cardiolipin synthase (CMP-forming): crls1 (133991488).
Monolysocardiolipin => Cardiolipin. Acyl-CoA + Monolysocardiolipin <=> CoA + Cardiolipin (R09037, EC 2.3.1.-). Catalysed by monolysocardiolipin acyltransferase: tafazzin (133976846); lysocardiolipin and lysophospholipid acyltransferase: lclat1.
CDP-diacylglycerol => 1-Phosphatidyl-D-myo-inositol. CDP-diacylglycerol + myo-Inositol <=> CMP + 1-Phosphatidyl-D-myo-inositol (R01802, EC 2.7.8.11). Catalysed by CDP-diacylglycerol--inositol 3-phosphatidyltransferase: cdipt (133999071).
1-Acylglycerophosphoinositol => 1-Phosphatidyl-D-myo-inositol. Acyl-CoA + 1-Acylglycerophosphoinositol <=> CoA + 1-Phosphatidyl-D-myo-inositol (R09034, EC 2.3.1.-). Catalysed by lysocardiolipin and lysophospholipid acyltransferase: lclat1; lysophospholipid acyltransferase 7: mboat7 (133982932); lysophosphatidic acid acyltransferase / lysophosphatidylinositol acyltransferase: agpat4, agpat3.
1-Acyl-sn-glycero-3-phosphoserine => Phosphatidylserine. Acyl-CoA + 1-Acyl-sn-glycero-3-phosphoserine <=> CoA + Phosphatidylserine (R09035, EC 2.3.1.-). Catalysed by lysophospholipid acyltransferase: lpcat4; lysophospholipid acyltransferase 5: lpcat3; lysophospholipid acyltransferase 1/2: mboat1, mboat2b, mboat2a.
1-Acyl-sn-glycero-3-phosphoglycerol => Phosphatidylglycerol. Acyl-CoA + 1-Acyl-sn-glycero-3-phosphoglycerol <=> CoA + Phosphatidylglycerol (R09036, EC 2.3.1.-). Catalysed by lysophosphatidylcholine acyltransferase / lyso-PAF acetyltransferase: lpcat2, 133983545, lpcat1; lysophospholipid acyltransferase: lpcat4; lysocardiolipin and lysophospholipid acyltransferase: lclat1; lysophosphatidylglycerol acyltransferase 1: lpgat1 (133997467).

The pathway described above: Glycerophospholipid metabolism - Scomber scombrus (Atlantic mackerel)
KEGG pathway ssco00564
Class: Metabolism > Lipid metabolism

[Modules complete in this genome]
Phosphatidylcholine (PC) biosynthesis, choline => PC (M00090)
Phosphatidylcholine (PC) biosynthesis, PE => PC (M00091)
Phosphatidylethanolamine (PE) biosynthesis, ethanolamine => PE (M00092)
